DNA replication in Veillonella tobetsuensis

Class: Genetic information processing. Proteins placed by automatic annotation (unreviewed entries).

Member: ribonucleoside-diphosphate reductase (EC 1.17.4.1). Genes: nrdF (PAGU1579_13590, A0A2S7ZPY0), nrdE (PAGU1579_13600, A0A480B847)
  a 2'-deoxyribonucleoside 5'-diphosphate + [thioredoxin]-disulfide + H2O = a ribonucleoside 5'-diphosphate + [thioredoxin]-dithiol [RHEA:23252]
